Pathway: Sulfur relay system - Thiobacillus denitrificans
KEGG pathway tbd04122
Organism: Thiobacillus denitrificans (Prokaryotes > Bacteria > Betaproteobacteria > Thiobacillus)
Derived from the reference map by orthology, which does not show that the pathway is active here.
Class: Genetic Information Processing > Folding, sorting and degradation

Ubiquitin and ubiquitin-like proteins (Ubls) are signalling messengers that control many cellular functions, such as cell proliferation, apoptosis, and DNA repair. It is suggested that Ub-protein modification evolved from prokaryotic sulfurtransfer systems. Molybdenum cofactor (Moco) and thiamin are sulfur-containing cofactors whose biosynthesis includes a key sulfur transfer step that uses unique sulfur carrier proteins, MoaD and ThiS. Ubiquitin, MoaD, and ThiS are all structurally related proteins whose C-termini are activated through adenylation by homologous E1-like enzymes. s2T biosynthesis may share similar chemistry with Moco and thiamin synthesis. In Saccharomyces cerevisiae, Urm1 and Uba4 function as part of a ubl protein conjugation system, though they have sequence homology to bacterial sulfur-transfer enzymes and the ability to function in sulfur transfer.

Interactions and regulation (reference wiring, genes placed by orthology):
* Key: -> activation, -| inhibition, => induced expression, =| repressed expression, --- binding, -+- dissociation, ..> indirect effect, -/- lost interaction, ... state change.
* Tbd_1164 [iscS] -> Tbd_2489 [TST]
* Tbd_1164 [iscS] -> Tbd_0574 [tusA]/Tbd_1254 [tusA]
* Tbd_0574 [tusA]/Tbd_1254 [tusA] -> Tbd_2483 [tusD]
* Tbd_2483 [tusD] -> Tbd_2482 [tusC]; Tbd_1926 [tusE]/Tbd_2326 [tusE]
* Tbd_1926 [tusE]/Tbd_2326 [tusE] -> Tbd_0851 [mnmA] (binding/association)
* Tbd_1026 [moaD]/Tbd_2448 [moaD] --- Tbd_2390 [moeB]
* Tbd_1026 [moaD]/Tbd_2448 [moaD] -> Tbd_1027 [MOCS2B]
* Tbd_1164 [iscS] -> Tbd_2390 [moeB]
* Tbd_2481 [tusB] -> Tbd_2482 [tusC]

Genes:
* Tbd_1164: Cysteine desulfurase IscS [K04487; EC 2.8.1.7]
* Tbd_2489: 3-mercaptopyruvate sulfurtransferase [K01011; EC 2.8.1.1, 2.8.1.2]
* Tbd_0574: conserved hypothetical protein [K04085; EC 2.8.1.-]
* Tbd_1254: conserved hypothetical protein [K04085; EC 2.8.1.-]
* Tbd_2481: DsrH protein [K07237]
* Tbd_2482: DsrF protein [K07236]
* Tbd_2483: DsrE protein [K07235; EC 2.8.1.-]
* Tbd_1926: putative dissimilatory sulfite reductase [K11179; EC 2.8.1.-]
* Tbd_2326: putative sulfite reductase [K11179; EC 2.8.1.-]
* Tbd_0851: tRNA (5-methylaminomethyl-2-thiouridylate)-methyltransferase [K00566; EC 2.8.1.13]
* Tbd_1027: molybdenum cofactor biosynthesis protein E [K03635; EC 2.8.1.12]
* Tbd_1023: Elongator protein 3/MiaB/NifB [K03639; EC 4.1.99.22]
* Tbd_1026: molybdopterin converting factor, subunit 1 [K03636]
* Tbd_2448: hypothetical protein [K03636]
* Tbd_2390: adenylyltransferase [K21029; EC 2.7.7.80]
* Tbd_0569: Molybdopterin cofactor biosynthesis MoaC region [K03637; EC 4.6.1.17]
* Tbd_2143: molybdopterin binding domain [K03831; EC 2.7.7.75]
* Tbd_2127: thiamine-biosynthesis protein ThiS [K03154]
